Flavonoid biosynthesis - Trifolium pratense (red clover)
KEGG pathway tpra00941
Organism: Trifolium pratense (red clover) (Eukaryotes > Plants > Eudicots > Pea family)
The steps and any description are KEGG's general ones. This genome's genes are matched to them by orthology.
Class: Metabolism > Biosynthesis of other secondary metabolites

Flavonoid biosynthesis, naringenin => pelargonidin (module M00138, complete in this genome)
1) Naringenin => Dihydrokaempferol. Naringenin + 2-Oxoglutarate + Oxygen <=> Dihydrokaempferol + Succinate + CO2 (R02444, EC 1.14.11.9). Catalysed by naringenin 3-dioxygenase: 123923749.
2) Dihydrokaempferol => cis-3,4-Leucopelargonidin. cis-3,4-Leucopelargonidin + NADP+ <=> Dihydrokaempferol + NADPH + H+ (R03123, EC 1.1.1.219). Catalysed by bifunctional dihydroflavonol 4-reductase/flavanone 4-reductase: 123886567, 123886574.
3) cis-3,4-Leucopelargonidin => Pelargonidin. cis-3,4-Leucopelargonidin + 2-Oxoglutarate + Oxygen <=> Pelargonidin + Succinate + CO2 + 2 H2O (R04276, EC 1.14.20.4). Catalysed by anthocyanidin synthase: 123909938.

Flavanone biosynthesis, p-coumaroyl-CoA => liquiritigenin (module M00940, complete in this genome)
1) p-Coumaroyl-CoA => Isoliquiritigenin. p-Coumaroyl-CoA + 3 Malonyl-CoA + NADPH + H+ <=> Isoliquiritigenin + 4 CoA + 3 CO2 + NADP+ + H2O (R06568, EC 2.3.1.170). Catalysed by chalcone synthase: 123889305, 123905994, 123905995, 123905996, 123906009, 123906010, 123906011, 123906012, 123909383, 123909785, 123921608; chalcone reductase: 123909596, 123915900.
2) Isoliquiritigenin <=> Liquiritigenin (R06556, EC 5.5.1.6). Catalysed by chalcone isomerase: 123902606, 123912951, 123912962, 123913417, 123922133.

Further reactions
- Naringenin => Eriodictyol. Naringenin + [Reduced NADPH---hemoprotein reductase] + Oxygen <=> Eriodictyol + [Oxidized NADPH---hemoprotein reductase] + H2O (R02442, EC 1.14.14.81, 1.14.14.82). Catalysed by flavonoid 3'-monooxygenase: 123884828, 123917490, 123917493; flavonoid 3',5'-hydroxylase: 123918174, 123919056, 123923518.
- Luteolin => Tricetin. Luteolin + [Reduced NADPH---hemoprotein reductase] + Oxygen <=> Tricetin + [Oxidized NADPH---hemoprotein reductase] + H2O (R10260, EC 1.14.14.81). Catalysed by flavonoid 3',5'-hydroxylase: 123918174, 123919056, 123923518.
- Eriodictyol => Taxifolin. Eriodictyol + 2-Oxoglutarate + Oxygen <=> Taxifolin + Succinate + CO2 (R03640, EC 1.14.11.9). Catalysed by naringenin 3-dioxygenase: 123923749.
- Taxifolin => Quercetin. Taxifolin + 2-Oxoglutarate + Oxygen <=> Quercetin + Succinate + CO2 + H2O (R02160, EC 1.14.20.6). Catalysed by flavonol synthase: 123896878, 123907678.
- Quercetin => Myricetin. Quercetin + [Reduced NADPH---hemoprotein reductase] + Oxygen <=> Myricetin + [Oxidized NADPH---hemoprotein reductase] + H2O (R10258, EC 1.14.14.81). Catalysed by flavonoid 3',5'-hydroxylase: 123918174, 123919056, 123923518.
- Taxifolin => Leucocyanidin. Leucocyanidin + NADP+ <=> Taxifolin + NADPH + H+ (R03636, EC 1.1.1.219). Catalysed by bifunctional dihydroflavonol 4-reductase/flavanone 4-reductase: 123886567, 123886574.
- Leucocyanidin => Cyanidin. Cyanidin + Succinate + CO2 + 2 H2O <=> Leucocyanidin + 2-Oxoglutarate + Oxygen + H+ (R05036, EC 1.14.20.4). Catalysed by anthocyanidin synthase: 123909938.
- Cyanidin => (-)-Epicatechin. (-)-Epicatechin + 2 NADP+ <=> Cyanidin + 2 NADPH + H+ (R06542, EC 1.3.1.77). Catalysed by anthocyanidin reductase: 123918149.
- Leucocyanidin => Taxifolin. Leucocyanidin + 2-Oxoglutarate + Oxygen <=> Taxifolin + Succinate + CO2 + H2O (R05723, EC 1.14.20.4). Catalysed by anthocyanidin synthase: 123909938.
- Taxifolin => Dihydromyricetin. Taxifolin + [Reduced NADPH---hemoprotein reductase] + Oxygen <=> Dihydromyricetin + [Oxidized NADPH---hemoprotein reductase] + H2O (R03639, EC 1.14.14.81). Catalysed by flavonoid 3',5'-hydroxylase: 123918174, 123919056, 123923518.
- Dihydromyricetin => Leucodelphinidin. Leucodelphinidin + NADP+ <=> Dihydromyricetin + NADPH + H+ (R05038, EC 1.1.1.219). Catalysed by bifunctional dihydroflavonol 4-reductase/flavanone 4-reductase: 123886567, 123886574.
- Leucodelphinidin => Delphinidin. Delphinidin + Succinate + CO2 + 2 H2O <=> Leucodelphinidin + 2-Oxoglutarate + Oxygen + H+ (R05037, EC 1.14.20.4). Catalysed by anthocyanidin synthase: 123909938.
- Delphinidin => (-)-Epigallocatechin. (-)-Epigallocatechin + 2 NADP+ <=> Delphinidin + 2 NADPH + H+ (R06543, EC 1.3.1.77). Catalysed by anthocyanidin reductase: 123918149.
- Leucodelphinidin => (+)-Gallocatechin. Leucodelphinidin + NADPH + H+ <=> (+)-Gallocatechin + NADP+ + H2O (R06533, EC 1.17.1.3). Catalysed by leucoanthocyanidin reductase: 123920205.
- Dihydromyricetin => Myricetin. Dihydromyricetin + 2-Oxoglutarate + Oxygen <=> Myricetin + Succinate + CO2 + H2O (R06539, EC 1.14.20.6). Catalysed by flavonol synthase: 123896878, 123907678.
- Leucocyanidin => (+)-Catechin. Leucocyanidin + NADPH + H+ <=> (+)-Catechin + NADP+ + H2O (R06532, EC 1.17.1.3). Catalysed by leucoanthocyanidin reductase: 123920205.
- Eriodictyol => Luteoforol. Luteoforol + NADP+ <=> Eriodictyol + NADPH + H+ (R04901, EC 1.1.1.234). Catalysed by bifunctional dihydroflavonol 4-reductase/flavanone 4-reductase: 123886567, 123886574.
- Eriodictyol => Pentahydroxyflavanone. Eriodictyol + [Reduced NADPH---hemoprotein reductase] + Oxygen <=> Pentahydroxyflavanone + [Oxidized NADPH---hemoprotein reductase] + H2O (R04902, EC 1.14.14.81). Catalysed by flavonoid 3',5'-hydroxylase: 123918174, 123919056, 123923518.
- Pentahydroxyflavanone => Dihydromyricetin. Pentahydroxyflavanone + 2-Oxoglutarate + Oxygen <=> Dihydromyricetin + Succinate + CO2 (R05039, EC 1.14.11.9). Catalysed by naringenin 3-dioxygenase: 123923749.
- Eriodictyol => Luteolin. Eriodictyol + [Reduced NADPH---hemoprotein reductase] + Oxygen <=> Luteolin + [Oxidized NADPH---hemoprotein reductase] + 2 H2O (R12279, EC 1.14.19.76). Catalysed by flavone synthase II: 123918495.
- Apigenin => Luteolin. Apigenin + [Reduced NADPH---hemoprotein reductase] + Oxygen <=> Luteolin + [Oxidized NADPH---hemoprotein reductase] + H2O (R06537, EC 1.14.14.81, 1.14.14.82). Catalysed by flavonoid 3'-monooxygenase: 123884828, 123917490, 123917493; flavonoid 3',5'-hydroxylase: 123918174, 123919056, 123923518.
- Naringenin => Apiforol. Naringenin + NADPH + H+ <=> Apiforol + NADP+ (R06610, EC 1.1.1.234). Catalysed by bifunctional dihydroflavonol 4-reductase/flavanone 4-reductase: 123886567, 123886574.
- Naringenin => Apigenin. Naringenin + [Reduced NADPH---hemoprotein reductase] + Oxygen <=> Apigenin + [Oxidized NADPH---hemoprotein reductase] + 2 H2O (R12278, EC 1.14.19.76). Catalysed by flavone synthase II: 123918495.
- Dihydrokaempferol => Taxifolin. Dihydrokaempferol + [Reduced NADPH---hemoprotein reductase] + Oxygen <=> Taxifolin + [Oxidized NADPH---hemoprotein reductase] + H2O (R03124, EC 1.14.14.81, 1.14.14.82). Catalysed by flavonoid 3'-monooxygenase: 123884828, 123917490, 123917493; flavonoid 3',5'-hydroxylase: 123918174, 123919056, 123923518.
- Dihydrokaempferol => Kaempferol. Dihydrokaempferol + 2-Oxoglutarate + Oxygen <=> Kaempferol + Succinate + CO2 + H2O (R03126, EC 1.14.20.6). Catalysed by flavonol synthase: 123896878, 123907678.
- Kaempferol => Quercetin. Kaempferol + [Reduced NADPH---hemoprotein reductase] + Oxygen <=> Quercetin + [Oxidized NADPH---hemoprotein reductase] + H2O (R06538, EC 1.14.14.81, 1.14.14.82). Catalysed by flavonoid 3'-monooxygenase: 123884828, 123917490, 123917493; flavonoid 3',5'-hydroxylase: 123918174, 123919056, 123923518.
- cis-3,4-Leucopelargonidin => Dihydrokaempferol. cis-3,4-Leucopelargonidin + 2-Oxoglutarate + Oxygen <=> Dihydrokaempferol + Succinate + CO2 + H2O (R06540, EC 1.14.20.4). Catalysed by anthocyanidin synthase: 123909938.
- cis-3,4-Leucopelargonidin => Afzelechin. cis-3,4-Leucopelargonidin + NADPH + H+ <=> Afzelechin + NADP+ + H2O (R06615, EC 1.17.1.3). Catalysed by leucoanthocyanidin reductase: 123920205.
- Pelargonidin => (-)-Epiafzelechin. (-)-Epiafzelechin + 2 NADP+ <=> Pelargonidin + 2 NADPH + H+ (R06541, EC 1.3.1.77). Catalysed by anthocyanidin reductase: 123918149.
- p-Coumaroyl-CoA => Naringenin chalcone. p-Coumaroyl-CoA + 3 Malonyl-CoA <=> Naringenin chalcone + 4 CoA + 3 CO2 (R01613, EC 2.3.1.74). Catalysed by chalcone synthase: 123889305, 123905994, 123905995, 123905996, 123906009, 123906010, 123906011, 123906012, 123909383, 123909785, 123921608.
- Naringenin chalcone => Naringenin. Naringenin <=> Naringenin chalcone (R02446, EC 5.5.1.6). Catalysed by chalcone isomerase: 123902606, 123912951, 123912962, 123913417, 123922133.
- p-Coumaroyl-CoA => 4-Coumaroylshikimate. p-Coumaroyl-CoA + Shikimate <=> CoA + 4-Coumaroylshikimate (R02416, EC 2.3.1.133). Catalysed by shikimate O-hydroxycinnamoyltransferase: 123887841, 123890101, 123890106, 123891715, 123902751, 123908679, 123908681, 123912696, 123912697, 123917186, 123920029.
- 4-Coumaroylshikimate => 5-O-Caffeoylshikimic acid. 4-Coumaroylshikimate + [Reduced NADPH---hemoprotein reductase] + Oxygen <=> 5-O-Caffeoylshikimic acid + [Oxidized NADPH---hemoprotein reductase] + H2O (R06582, EC 1.14.14.96). Catalysed by 5-O-(4-coumaroyl)-D-quinate 3'-monooxygenase: 123888242.
- 5-O-Caffeoylshikimic acid => Caffeoyl-CoA. 5-O-Caffeoylshikimic acid + CoA <=> Caffeoyl-CoA + Shikimate (R07433, EC 2.3.1.133). Catalysed by shikimate O-hydroxycinnamoyltransferase: 123887841, 123890101, 123890106, 123891715, 123902751, 123908679, 123908681, 123912696, 123912697, 123917186, 123920029.
- Caffeoyl-CoA => Feruloyl-CoA. S-Adenosyl-L-methionine + Caffeoyl-CoA <=> S-Adenosyl-L-homocysteine + Feruloyl-CoA (R01942, EC 2.1.1.104). Catalysed by caffeoyl-CoA O-methyltransferase: 123884003, 123885833, 123907255, 123915556, 123918444, 123920948, 123920949, 123920950, 123921195, 123921196, 123924307.
- Feruloyl-CoA => Homoeriodictyol chalcone. Feruloyl-CoA + 3 Malonyl-CoA <=> Homoeriodictyol chalcone + 4 CoA + 3 CO2 (R07989, EC 2.3.1.74). Catalysed by chalcone synthase: 123889305, 123905994, 123905995, 123905996, 123906009, 123906010, 123906011, 123906012, 123909383, 123909785, 123921608.
- Caffeoyl-CoA => Eriodictyol chalcone. Caffeoyl-CoA + 3 Malonyl-CoA <=> Eriodictyol chalcone + 4 CoA + 3 CO2 (R07988, EC 2.3.1.74). Catalysed by chalcone synthase: 123889305, 123905994, 123905995, 123905996, 123906009, 123906010, 123906011, 123906012, 123909383, 123909785, 123921608.
- p-Coumaroyl-CoA => p-Coumaroyl quinic acid. p-Coumaroyl-CoA + Quinate <=> CoA + p-Coumaroyl quinic acid (R07432, EC 2.3.1.133). Catalysed by shikimate O-hydroxycinnamoyltransferase: 123887841, 123890101, 123890106, 123891715, 123902751, 123908679, 123908681, 123912696, 123912697, 123917186, 123920029.
- p-Coumaroyl quinic acid => Chlorogenate. p-Coumaroyl quinic acid + [Reduced NADPH---hemoprotein reductase] + Oxygen <=> Chlorogenate + [Oxidized NADPH---hemoprotein reductase] + H2O (R04342, EC 1.14.14.96). Catalysed by 5-O-(4-coumaroyl)-D-quinate 3'-monooxygenase: 123888242.
- Chlorogenate => Caffeoyl-CoA. Caffeoyl-CoA + Quinate <=> CoA + Chlorogenate (R01945, EC 2.3.1.133). Catalysed by shikimate O-hydroxycinnamoyltransferase: 123887841, 123890101, 123890106, 123891715, 123902751, 123908679, 123908681, 123912696, 123912697, 123917186, 123920029.
- Dihydro-4-coumaroyl-CoA => Phloretin. Dihydro-4-coumaroyl-CoA + 3 Malonyl-CoA <=> Phloretin + 4 CoA + 3 CO2 (R12117, EC 2.3.1.74). Catalysed by chalcone synthase: 123889305, 123905994, 123905995, 123905996, 123906009, 123906010, 123906011, 123906012, 123909383, 123909785, 123921608.
- Phloretin => Phlorizin. UDP-glucose + Phloretin <=> UDP + Phlorizin (R12088, EC 2.4.1.357). Catalysed by phlorizin synthase: 123916319, 123916320.
- Butein <=> Butin (R07995, EC 5.5.1.6). Catalysed by chalcone isomerase: 123902606, 123912951, 123912962, 123913417, 123922133.
- Butin => Fustin. Butin + 2-Oxoglutarate + Oxygen <=> Fustin + Succinate + CO2 (R07997, EC 1.14.11.9). Catalysed by naringenin 3-dioxygenase: 123923749.
- Fustin => Fisetinidol-4beta-ol. Fisetinidol-4beta-ol + NADP+ <=> Fustin + NADPH + H+ (R07999, EC 1.1.1.219). Catalysed by bifunctional dihydroflavonol 4-reductase/flavanone 4-reductase: 123886567, 123886574.
- Liquiritigenin => Garbanzol. Liquiritigenin + 2-Oxoglutarate + Oxygen <=> Garbanzol + Succinate + CO2 (R07996, EC 1.14.11.9). Catalysed by naringenin 3-dioxygenase: 123923749.
- Garbanzol => 5-Deoxyleucopelargonidin. 5-Deoxyleucopelargonidin + NADP+ <=> Garbanzol + NADPH + H+ (R07998, EC 1.1.1.219). Catalysed by bifunctional dihydroflavonol 4-reductase/flavanone 4-reductase: 123886567, 123886574.
- Garbanzol => Fustin. Garbanzol + [Reduced NADPH---hemoprotein reductase] + Oxygen <=> Fustin + [Oxidized NADPH---hemoprotein reductase] + H2O (R08032, EC 1.14.14.82). Catalysed by flavonoid 3'-monooxygenase: 123884828, 123917490, 123917493.
- Liquiritigenin => Butin. Liquiritigenin + [Reduced NADPH---hemoprotein reductase] + Oxygen <=> Butin + [Oxidized NADPH---hemoprotein reductase] + H2O (R08002, EC 1.14.14.82). Catalysed by flavonoid 3'-monooxygenase: 123884828, 123917490, 123917493.
- Liquiritigenin => 7,4'-Dihydroxyflavone. Liquiritigenin + [Reduced NADPH---hemoprotein reductase] + Oxygen <=> 7,4'-Dihydroxyflavone + [Oxidized NADPH---hemoprotein reductase] + 2 H2O (R12277, EC 1.14.19.76). Catalysed by flavone synthase II: 123918495.
- Cinnamoyl-CoA => Pinocembrin chalcone. Cinnamoyl-CoA + 3 Malonyl-CoA <=> Pinocembrin chalcone + 4 CoA + 3 CO2 (R07987, EC 2.3.1.74). Catalysed by chalcone synthase: 123889305, 123905994, 123905995, 123905996, 123906009, 123906010, 123906011, 123906012, 123909383, 123909785, 123921608.
- Pinocembrin chalcone <=> Pinocembrin (R07990, EC 5.5.1.6). Catalysed by chalcone isomerase: 123902606, 123912951, 123912962, 123913417, 123922133.
- Pinocembrin => Pinobanksin. Pinocembrin + 2-Oxoglutarate + Oxygen <=> Pinobanksin + Succinate + CO2 (R07993, EC 1.14.11.9). Catalysed by naringenin 3-dioxygenase: 123923749.
- Pinobanksin => Galangin. Pinobanksin + 2-Oxoglutarate + Oxygen <=> Galangin + Succinate + CO2 + H2O (R08082, EC 1.14.20.6). Catalysed by flavonol synthase: 123896878, 123907678.
- Cinnamoyl-CoA => p-Coumaroyl-CoA. Cinnamoyl-CoA + [Reduced NADPH---hemoprotein reductase] + Oxygen <=> p-Coumaroyl-CoA + [Oxidized NADPH---hemoprotein reductase] + H2O (R08815, EC 1.14.14.91). Catalysed by trans-cinnamate 4-monooxygenase: 123887997, 123900153, 123920662, 123920941.

Modules complete in this genome
- Flavanone biosynthesis, phenylalanine => naringenin (M00137)
- Flavonoid biosynthesis, naringenin => pelargonidin (M00138)
- Flavanone biosynthesis, p-coumaroyl-CoA => liquiritigenin (M00940)
